UDP-alpha-D-glucuronate biosynthesis in Leptospira weilii str. UI 13098

Class: Nucleotide-sugar biosynthesis. Proteins placed by automatic annotation (unreviewed entries).

Sub-pathway: UDP-alpha-D-glucuronate from UDP-alpha-D-glucose
Step 1 of 1: UDP-glucose 6-dehydrogenase (EC 1.1.1.22). Genes: LEP1GSC108_2120 (M6QHN5)
  UDP-alpha-D-glucose + 2 NAD(+) + H2O = UDP-alpha-D-glucuronate + 2 NADH + 3 H(+) [RHEA:23596]
